# Pantothenate and CoA biosynthesis - Pieris napi (green-veined white)
KEGG pathway pnap00770
Organism: Pieris napi (green-veined white) (Eukaryotes > Animals > Insects > Lepidoptera)
Projected from a reference pathway through KEGG orthologs, so not all of it need apply to this organism.
Class: Metabolism > Metabolism of cofactors and vitamins

## Coenzyme A biosynthesis, pantothenate => CoA (module M00120, complete in this genome)
1. Pantothenate => D-4'-Phosphopantothenate. ATP + Pantothenate <=> ADP + D-4'-Phosphopantothenate (R03018, EC 2.7.1.33). Catalysed by type II pantothenate kinase: fbl (125058258), 125061809.
2. D-4'-Phosphopantothenate => (R)-4'-Phosphopantothenoyl-L-cysteine. ATP + D-4'-Phosphopantothenate + L-Cysteine <=> AMP + Diphosphate + (R)-4'-Phosphopantothenoyl-L-cysteine (R04230, EC 6.3.2.51). Catalysed by phosphopantothenate---cysteine ligase (ATP): Ppcs (125049391).
3. (R)-4'-Phosphopantothenoyl-L-cysteine => Pantetheine 4'-phosphate. (R)-4'-Phosphopantothenoyl-L-cysteine <=> Pantetheine 4'-phosphate + CO2 (R03269, EC 4.1.1.36). Catalysed by phosphopantothenoylcysteine decarboxylase: Ppcdc (125049193).
4. Pantetheine 4'-phosphate <=> Dephospho-CoA. ATP + Pantetheine 4'-phosphate <=> Diphosphate + Dephospho-CoA (R03035, EC 2.7.7.3). Catalysed by phosphopantetheine adenylyltransferase / dephospho-CoA kinase: Ppat-Dpck (125048790).
5. Dephospho-CoA => CoA. ATP + Dephospho-CoA <=> ADP + CoA (R00130, EC 2.7.1.24). Catalysed by phosphopantetheine adenylyltransferase / dephospho-CoA kinase: Ppat-Dpck.

## Pyrimidine degradation, uracil => beta-alanine, thymine => 3-aminoisobutanoate (module M00046, complete in this genome)
1. Uracil <=> 5,6-Dihydrouracil. 5,6-Dihydrouracil + NADP+ <=> Uracil + NADPH + H+ (R00978, EC 1.3.1.2). Catalysed by dihydropyrimidine dehydrogenase (NADP+): su(r) (125049803).
2. 5,6-Dihydrouracil => 3-Ureidopropionate. 5,6-Dihydrouracil + H2O <=> 3-Ureidopropionate (R02269, EC 3.5.2.2). Catalysed by dihydropyrimidinase: CRMP (125059048).
3. 3-Ureidopropionate => beta-Alanine. 3-Ureidopropionate + H2O <=> beta-Alanine + CO2 + Ammonia (R00905, EC 3.5.1.6). Catalysed by beta-ureidopropionase: 125050304, 125050493, 125050713.
4. New starting compound: Thymine => (R)-5,6-Dihydrothymine. (R)-5,6-Dihydrothymine + NADP+ <=> Thymine + NADPH + H+ (R01415, EC 1.3.1.2). Catalysed by dihydropyrimidine dehydrogenase (NADP+): su(r).
5. (R)-5,6-Dihydrothymine => (R)-3-Ureidoisobutyrate. (R)-5,6-Dihydrothymine + H2O <=> (R)-3-Ureidoisobutyrate (R03055, EC 3.5.2.2). Catalysed by dihydropyrimidinase: CRMP.
6. (R)-3-Ureidoisobutyrate => (R)-3-Amino-2-methylpropanoate. (R)-3-Ureidoisobutyrate + H2O <=> (R)-3-Amino-2-methylpropanoate + CO2 + Ammonia (R04666, EC 3.5.1.6). Catalysed by beta-ureidopropionase: 125050304, 125050493, 125050713.

## Further reactions
  L-Valine <=> 3-Methyl-2-oxobutanoic acid. L-Valine + 2-Oxoglutarate <=> 3-Methyl-2-oxobutanoic acid + L-Glutamate (R01214, EC 2.6.1.42). Catalysed by branched-chain amino acid aminotransferase: Bcat (125061158).
  L-Aspartate => beta-Alanine. L-Aspartate <=> beta-Alanine + CO2 (R00489, EC 4.1.1.11). Catalysed by sulfinoalanine decarboxylase / aspartate 1-decarboxylase: 125053829, black (125049170).
  3-Aminopropanal => beta-Alanine. 3-Aminopropanal + NAD+ + H2O <=> beta-Alanine + NADH + H+ (R00904, EC 1.2.1.3). Catalysed by aldehyde dehydrogenase (NAD+): 125055455, 125055482, 125055484, 125050089, 125050090.
  Pantetheine => Pantetheine 4'-phosphate. ATP + Pantetheine <=> ADP + Pantetheine 4'-phosphate (R02971, EC 2.7.1.33). Catalysed by type II pantothenate kinase: fbl, 125061809.
  N-((R)-Pantothenoyl)-L-cysteine => (R)-4'-Phosphopantothenoyl-L-cysteine. ATP + N-((R)-Pantothenoyl)-L-cysteine <=> ADP + (R)-4'-Phosphopantothenoyl-L-cysteine (R04391, EC 2.7.1.33). Catalysed by type II pantothenate kinase: fbl, 125061809.

## Modules complete in this genome
  Pyrimidine degradation, uracil => beta-alanine, thymine => 3-aminoisobutanoate (M00046)
  Coenzyme A biosynthesis, pantothenate => CoA (M00120)
